Chorismate biosynthesis in Macellibacteroides fermentans

Class: Metabolic intermediate biosynthesis. Proteins placed by automatic annotation (unreviewed entries).

Sub-pathway: chorismate from D-erythrose 4-phosphate and phosphoenolpyruvate
Step 3 of 7: 3-dehydroquinate dehydratase (EC 4.2.1.10). Genes: aroQ (SAMN05660349_00428, A0A1T5A4S3), aroQ (F5613_003256, A0A8E2D6L6)
  3-dehydroquinate = 3-dehydroshikimate + H2O [RHEA:21096]
Step 5 of 7: shikimate kinase (EC 2.7.1.71). Genes: aroK (SAMN05660349_00506, A0A1T5A7M1), aroK (F5613_002582, A0A8E2D4T1)
  shikimate + ATP = 3-phosphoshikimate + ADP + H(+) [RHEA:13121]
Step 6 of 7: 3-phosphoshikimate 1-carboxyvinyltransferase (EC 2.5.1.19). Genes: aroA (SAMN05660349_00641, A0A1T5AES8), aroA (F5613_002381, A0A8E2A0Y3)
  3-phosphoshikimate + phosphoenolpyruvate = 5-O-(1-carboxyvinyl)-3-phosphoshikimate + phosphate [RHEA:21256]
Step 7 of 7: chorismate synthase (EC 4.2.3.5). Genes: aroC (SAMN05660349_02273, A0A1T5D606), aroC (F5613_001101, A0A8E2A1D8)
  5-O-(1-carboxyvinyl)-3-phosphoshikimate = chorismate + phosphate [RHEA:21020]
